Pathway: Notch signaling pathway - Loa loa (eye worm)
KEGG pathway loa04330
Organism: Loa loa (eye worm) (Eukaryotes > Animals > other Ecdysozoa > Nematodes)
Projected from a reference pathway through KEGG orthologs, so not all of it need apply to this organism.
Class: Environmental Information Processing > Signal transduction

The Notch signaling pathway is an evolutionarily conserved, intercellular signaling mechanism essential for proper embryonic development in all metazoan organisms in the Animal kingdom. The Notch proteins (Notch1-Notch4 in vertebrates) are single-pass receptors that are activated by the Delta (or Delta-like) and Jagged/Serrate families of membrane-bound ligands. They are transported to the plasma membrane as cleaved, but otherwise intact polypeptides. Interaction with ligand leads to two additional proteolytic cleavages that liberate the Notch intracellular domain (NICD) from the plasma membrane. The NICD translocates to the nucleus, where it forms a complex with the DNA binding protein CSL, displacing a histone deacetylase (HDAc)-co-repressor (CoR) complex from CSL. Components of an activation complex, such as MAML1 and histone acetyltransferases (HATs), are recruited to the NICD-CSL complex, leading to the transcriptional activation of Notch target genes.

[Interactions and regulation (reference wiring, genes placed by orthology)]
- LOAG_01014 [DLL]/LOAG_18200 [DLL] activates LOAG_18357 [NOTCH1].
- LOAG_18357 [NOTCH1] is linked to LOAG_17798 [RBPSUH] via Notch intracellular domain.
- LOAG_17798 [RBPSUH] induces expression of LOAG_08559 [HES1].
- LOAG_17798 [RBPSUH] binds LOAG_10368 [SNW1].
- LOAG_03310 [ADAM17] activates LOAG_18357 [NOTCH1].
- LOAG_05842 [NUMBL] inhibits LOAG_18357 [NOTCH1].
- The complex of LOAG_02498 [APH1] + LOAG_09666 [PSEN1]/LOAG_17037 [PSEN1] + LOAG_14281 [PSENEN] + LOAG_08477 [NCSTN] activates LOAG_18357 [NOTCH1].
- LOAG_18068 [EP300]/LOAG_03313 [PCAF] activates LOAG_17798 [RBPSUH].
- LOAG_01543 [DVL]/LOAG_16931 [DVL] inhibits LOAG_18357 [NOTCH1].
- The complex of LOAG_00213 [HDAC1_2]/LOAG_05318 [HDAC1_2] + LOAG_17339 [CTBP] inhibits LOAG_17798 [RBPSUH].
- LOAG_08559 [HES1] inhibits LOAG_17798 [RBPSUH].
- The complex of LOAG_00213 [HDAC1_2]/LOAG_05318 [HDAC1_2] + LOAG_18061 [GRO] inhibits LOAG_17798 [RBPSUH].
- LOAG_00213 [HDAC1_2]/LOAG_05318 [HDAC1_2] inhibits LOAG_17798 [RBPSUH].
- LOAG_17592 [ATXN1] inhibits LOAG_17798 [RBPSUH].

[Genes]
- LOAG_01014: hypothetical protein [K06051]
- LOAG_18200: X-Serrate-1 protein [K06051]
- LOAG_18357: neurogenic locus notch [K02599]
- LOAG_17798: CBR-LAG-1 protein [K06053]
- LOAG_08559: helix-loop-helix DNA-binding domain-containing protein [K06054]
- LOAG_01543: DIX domain-containing protein [K02353]
- LOAG_16931: domain found in Dishevelled [K02353]
- LOAG_05842: hypothetical protein [K06057]
- LOAG_03310: hypothetical protein [K06059; EC 3.4.24.86]
- LOAG_09666: presenilin spe-4 [K04505; EC 3.4.23.-]
- LOAG_17037: presenilin [K04505; EC 3.4.23.-]
- LOAG_14281: gamma-secretase subunit pen-2 [K06170]
- LOAG_08477: hypothetical protein [K06171]
- LOAG_02498: gamma-secretase subunit aph-1 [K06172]
- LOAG_18068: TAZ zinc finger family protein [K04498; EC 2.3.1.48]
- LOAG_03313: acetyltransferase [K06062; EC 2.3.1.48]
- LOAG_10368: SKP-1 protein [K06063]
- LOAG_17339: CBR-CTBP-1 protein [K04496; EC 1.1.1.428]
- LOAG_18061: groucho/TLE N-terminal Q-rich domain-containing protein [K04497]
- LOAG_00213: hypothetical protein [K06067; EC 3.5.1.98]
- LOAG_05318: histone deacetylase 1 [K06067; EC 3.5.1.98]
- LOAG_17592: hypothetical protein [K23616]

[Compounds on the reference map, across all species]
Notch intracellular domain

[Related pathways]
- MAPK signaling pathway
